DUMP biosynthesis in Streptomyces stelliscabiei

Class: Pyrimidine metabolism. Proteins placed by automatic annotation (unreviewed entries).

Sub-pathway: dUMP from dCTP
Step 1 of 1: dCTP deaminase (dUMP-forming) (EC 3.5.4.30). Genes: dcd (H4687_004953, A0A8I0P801)
  dCTP + 2 H2O = dUMP + NH4(+) + diphosphate [RHEA:19205]

Sub-pathway: dUMP from dCTP (dUTP route)
Step 2 of 2: dUTP diphosphatase (EC 3.6.1.23). Genes: dut (H4687_006875, A0A8I0P6P6)
  dUTP + H2O = dUMP + diphosphate + H(+) [RHEA:10248]
